2-deoxy-D-ribose 1-phosphate degradation in Pseudonocardia oroxyli

Class: Carbohydrate degradation. Proteins placed by automatic annotation (unreviewed entries).

Sub-pathway: D-glyceraldehyde 3-phosphate and acetaldehyde from 2-deoxy-alpha-D-ribose 1-phosphate
Step 2 of 2: deoxyribose-phosphate aldolase (EC 4.1.2.4). Genes: deoC (SAMN05216377_101219, A0A1G7E1C3)
  2-deoxy-D-ribose 5-phosphate = D-glyceraldehyde 3-phosphate + acetaldehyde [RHEA:12821]
